beta-Lactam resistance - Immundisolibacter cernigliae
KEGG pathway gbi01501
Organism: Immundisolibacter cernigliae (Prokaryotes > Bacteria > other Gammaproteobacteria > Immundisolibacter)
Derived from the reference map by orthology, which does not show that the pathway is active here.
Class: Human Diseases > Drug resistance: antimicrobial

[Interactions and regulation (reference wiring, genes placed by orthology)]
beta-Lactam antibiotics inhibits PG2T_04835 [mrcA], PG2T_10460 [mrdA] and the complex of PG2T_02945 [acrB] group (PG2T_02945 [acrB], PG2T_04320 [acrB], PG2T_04625 [acrB], PG2T_09565 [acrB], PG2T_12530 [acrB]) + PG2T_02950 [acrA] group (PG2T_02950 [acrA], PG2T_04325 [acrA], PG2T_04630 [acrA], PG2T_09560 [acrA], PG2T_12535 [acrA], PG2T_12820 [acrA]) + PG2T_12775 [tolC].
beta-Lactam antibiotics indirectly activates PG2T_07310 [ampG].
PG2T_07310 [ampG] indirectly activates PG2T_04465 [nagZ].

[Genes]
PG2T_07310: hypothetical protein [K08218]
PG2T_04465: hypothetical protein [K01207; EC 3.2.1.52]
PG2T_02950: hypothetical protein [K03585]
PG2T_04325: hypothetical protein [K03585]
PG2T_04630: hypothetical protein [K03585]
PG2T_09560: hypothetical protein [K03585]
PG2T_12535: efflux transporter periplasmic adaptor subunit [K03585]
PG2T_12820: hypothetical protein [K03585]
PG2T_02945: multidrug transporter AcrB [K18138]
PG2T_04320: acriflavin resistance protein [K18138]
PG2T_04625: acriflavin resistance protein [K18138]
PG2T_09565: acriflavin resistance protein [K18138]
PG2T_12530: multidrug efflux RND transporter permease subunit [K18138]
PG2T_12775: hypothetical protein [K12340]
PG2T_04835: hypothetical protein [K05366; EC 2.4.99.28, 3.4.16.4]
PG2T_10460: hypothetical protein [K05515; EC 3.4.16.4]
